One subsystem of EMBL GEMs Desulfobacter postgatei 2ac9, a genome-scale metabolic model of Desulfobacter postgatei 2ac9: 14 reactions and 14 genes.
The model file names no subsystems; reactions are grouped by the subsystem or pathway that their identifiers have in BiGG, VMH, KEGG or MetaCyc, so a group may be only a fragment of its pathway.

1. Histidinol-phosphatase, EC 3.1.3.15
   H2O + L-Histidinol phosphate → L-Histidinol + Phosphate  (cytosol)
   Genes: WP_004070458.1 or WP_004072449.1 or WP_004074424.1

2. Histidinol dehydrogenase, EC 1.1.1.23
   H2O + L-Histidinol + 2 NAD+ → 3 H+ + L-Histidine + 2 NADH  (cytosol)
   Genes: WP_004070512.1

3. Histidase r, EC 4.3.1.3
   L-Histidine → Ammonium + Urocanate  (cytosol)
   Genes: WP_004073194.1

4. Urocanase, EC 4.2.1.49
   H2O + Urocanate → 4-Imidazolone-5-propanoate  (cytosol)
   Genes: WP_004075462.1

5. Imidazolonepropionase, EC 3.5.2.7
   H2O + 4-Imidazolone-5-propanoate → H+ + N-Formimidoyl-L-glutamate  (cytosol)
   Genes: WP_004073191.1

6. FORGLUIH, EC 3.5.3.13
   2 H+ + H2O + N-Formimidoyl-L-glutamate → Ammonia + N-Formyl-L-glutamate  (cytosol)

7. N-Formyl-L-glutamate amidohydrolase, EC 3.5.1.68
   H2O + N-Formyl-L-glutamate → Formate + L-Glutamate + 2 H+  (cytosol)

8. Phosphoribosylpyrophosphate synthetase, EC 2.7.6.1
   ATP + Alpha-D-Ribose 5-phosphate ⇌ AMP + H+ + 5-Phospho-alpha-D-ribose 1-diphosphate  (cytosol)
   Genes: WP_004070849.1 or WP_004074417.1

9. ATP phosphoribosyltransferase, EC 2.4.2.17
   ATP + 5-Phospho-alpha-D-ribose 1-diphosphate → Diphosphate + 1-(5-Phosphoribosyl)-ATP  (cytosol)
   Genes: WP_004071372.1

10. Phosphoribosyl-ATP pyrophosphatase, EC 3.6.1.31
   H2O + 1-(5-Phosphoribosyl)-ATP → H+ + Diphosphate + 1-(5-Phosphoribosyl)-AMP  (cytosol)

11. Phosphoribosyl-AMP cyclohydrolase, EC 3.5.4.19
   H2O + 1-(5-Phosphoribosyl)-AMP → 1-(5-Phosphoribosyl)-5-[(5-phosphoribosylamino)methylideneamino]imidazole-4-carboxamide  (cytosol)
   Genes: WP_040016168.1

12. 1-(5-phosphoribosyl)-5-[(5-phosphoribosylamino)methylideneamino)imidazole-4-carboxamide isomerase, EC 5.3.1.16
   1-(5-Phosphoribosyl)-5-[(5-phosphoribosylamino)methylideneamino]imidazole-4-carboxamide ⇌ 5-[(5-phospho-1-deoxyribulos-1-ylamino)methylideneamino]-1-(5-phosphoribosyl)imidazole-4-carboxamide  (cytosol)
   Genes: WP_004075522.1

13. Imidazole-glycerol-3-phosphate synthase, EC 4.1.3.-
   L-Glutamine + 5-[(5-phospho-1-deoxyribulos-1-ylamino)methylideneamino]-1-(5-phosphoribosyl)imidazole-4-carboxamide → 5-Amino-1-(5-Phospho-D-ribosyl)imidazole-4-carboxamide + D-erythro-1-(Imidazol-4-yl)glycerol 3-phosphate + L-Glutamate + H+  (cytosol)
   Genes: WP_004070988.1

14. Imidazoleglycerol-phosphate dehydratase, EC 4.2.1.19
   D-erythro-1-(Imidazol-4-yl)glycerol 3-phosphate → H2O + 3-(Imidazol-4-yl)-2-oxopropyl phosphate  (cytosol)
   Genes: WP_004074816.1

Genes: WP_004071372.1, WP_004073194.1, WP_004070512.1, WP_004070458.1, WP_004072449.1, WP_004074424.1, WP_004070988.1, WP_004074816.1, WP_004073191.1, WP_040016168.1, WP_004075522.1, WP_004070849.1, WP_004074417.1, WP_004075462.1

Subsystem: Histidine metabolism